One subsystem of AGORA2 Bifidobacterium adolescentis ERR2230077, a genome-scale metabolic model of Bifidobacterium adolescentis ERR2230077, version 2.01: 9 reactions and 9 genes.

reaction | equation | compartment | EC | gene rule | PMID
ATP phosphoribosyltransferase | ATP + 5-Phospho-alpha-D-ribose 1-diphosphate → Diphosphate + 1-(5-Phosphoribosyl)-ATP | cytosol | 2.4.2.17 | ERR2230077.contigs.RAST.CDS.1609 | -
phosphoribosyl-ATP pyrophosphatase | H2O + 1-(5-Phosphoribosyl)-ATP → H+ + Diphosphate + 1-(5-Phosphoribosyl)-AMP | cytosol | 3.6.1.31 | ERR2230077.contigs.RAST.CDS.1602 and ERR2230077.contigs.RAST.CDS.1608 | -
phosphoribosyl-AMP cyclohydrolase | H2O + 1-(5-Phosphoribosyl)-AMP → 1-(5-Phosphoribosyl)-5-[(5-phosphoribosylamino)methylideneamino]imidazole-4-carboxamide | cytosol | 3.5.4.19 | ERR2230077.contigs.RAST.CDS.1608 and ERR2230077.contigs.RAST.CDS.1602 | -
1-(5-phosphoribosyl)-5-[(5-phosphoribosylamino)methylideneamino)imidazole-4-carboxamide isomerase | 1-(5-Phosphoribosyl)-5-[(5-phosphoribosylamino)methylideneamino]imidazole-4-carboxamide ⇌ 5-[(5-phospho-1-deoxyribulos-1-ylamino)methylideneamino]-1-(5-phosphoribosyl)imidazole-4-carboxamide | cytosol | 5.3.1.16 | ERR2230077.contigs.RAST.CDS.515 | -
Imidazole-glycerol-3-phosphate synthase | L-glutamine + 5-[(5-phospho-1-deoxyribulos-1-ylamino)methylideneamino]-1-(5-phosphoribosyl)imidazole-4-carboxamide → 5-Amino-1-(5-Phospho-D-ribosyl)imidazole-4-carboxamide + D-erythro-1-(Imidazol-4-yl)glycerol 3-phosphate + L-glutamate + H+ | cytosol | 2.4.2.- | ERR2230077.contigs.RAST.CDS.1601 and ERR2230077.contigs.RAST.CDS.514 | -
imidazoleglycerol-phosphate dehydratase | D-erythro-1-(Imidazol-4-yl)glycerol 3-phosphate → H2O + 3-(Imidazol-4-yl)-2-oxopropyl phosphate | cytosol | 4.2.1.19 | ERR2230077.contigs.RAST.CDS.512 | -
Histidinol-phosphate aminotransferase (EC 2.6.1.9) | 2-Oxoglutarate + L-Histidinol phosphate ⇌ L-glutamate + 3-(Imidazol-4-yl)-2-oxopropyl phosphate | cytosol | 2.6.1.9 | ERR2230077.contigs.RAST.CDS.511 and unknown gene | -
L-histidinol:NAD+ oxidoreductase | L-Histidinol + NAD+ ⇌ H+ + L-Histidinal + NADH | cytosol | - | ERR2230077.contigs.RAST.CDS.510 | -
L-histidinal:NAD+ oxidoreductase | H2O + L-Histidinal + NAD+ → 2 H+ + L-histidine + NADH | cytosol | - | ERR2230077.contigs.RAST.CDS.510 | -

Subsystem: Histidine metabolism